L-isoleucine biosynthesis in Botrytis galanthina

Class: Amino-acid biosynthesis. Proteins placed by automatic annotation (unreviewed entries).

Sub-pathway: 2-oxobutanoate from L-threonine
Step 1 of 1: threonine ammonia-lyase (EC 4.3.1.19). Genes: BGAL_0499g00050 (A0A4S8QMX7)
  L-threonine = 2-oxobutanoate + NH4(+) [RHEA:22108]

Sub-pathway: L-isoleucine from 2-oxobutanoate
Step 1 of 4: acetolactate synthase (EC 2.2.1.6). Genes: BGAL_0003g00290 (A0A4S8RC76)
  2 pyruvate + H(+) = (2S)-2-acetolactate + CO2 [RHEA:25249]
Step 2 of 4: ketol-acid reductoisomerase (NADP(+)) (EC 1.1.1.86); ketol-acid reductoisomerase [NAD(P)(+)] (EC 1.1.1.383). Genes: BGAL_0289g00030 (A0A4S8QW15)
  (2R)-2,3-dihydroxy-3-methylbutanoate + NADP(+) = (2S)-2-acetolactate + NADPH + H(+) [RHEA:22068]
  (2R,3R)-2,3-dihydroxy-3-methylpentanoate + NADP(+) = (S)-2-ethyl-2-hydroxy-3-oxobutanoate + NADPH + H(+) [RHEA:13493]
Step 3 of 4: dihydroxy-acid dehydratase (EC 4.2.1.9). Genes: BGAL_0013g00380 (A0A4S8RAH7), BGAL_0013g00270 (A0A4S8RCY7)
  (2R)-2,3-dihydroxy-3-methylbutanoate = 3-methyl-2-oxobutanoate + H2O [RHEA:24809]
  (2R,3R)-2,3-dihydroxy-3-methylpentanoate = (S)-3-methyl-2-oxopentanoate + H2O [RHEA:27694]

Not placed at a step:
Other members. Genes: BGAL_0018g00280 (A0A4S8RCC2)
